Molybdopterin biosynthesis in Tianweitania populi

Class: Cofactor biosynthesis. Proteins placed by automatic annotation (unreviewed entries).

Member: molybdopterin synthase (EC 2.8.1.12). Genes: GCM10016234_05200 (A0A8J3DU29)
  2 [molybdopterin-synthase sulfur-carrier protein]-C-terminal-Gly-aminoethanethioate + cyclic pyranopterin phosphate + H2O = molybdopterin + 2 [molybdopterin-synthase sulfur-carrier protein]-C-terminal Gly-Gly + 2 H(+) [RHEA:26333]
Member: molybdopterin molybdotransferase (EC 2.10.1.1). Genes: GCM10016234_09950 (A0A8J3DNC0)
  adenylyl-molybdopterin + molybdate = Mo-molybdopterin + AMP + H(+) [RHEA:35047]
Member: GTP 3',8-cyclase (EC 4.1.99.22). Genes: moaA (GCM10016234_11740, A0A8J3DMU1)
  GTP + AH2 + S-adenosyl-L-methionine = (8S)-3',8-cyclo-7,8-dihydroguanosine 5'-triphosphate + 5'-deoxyadenosine + L-methionine + A + H(+) [RHEA:49576]
Member: cyclic pyranopterin monophosphate synthase (EC 4.6.1.17). Genes: moaC (GCM10016234_09960, A0A8J3DTR9)
  (8S)-3',8-cyclo-7,8-dihydroguanosine 5'-triphosphate = cyclic pyranopterin phosphate + diphosphate [RHEA:49580]
Other members. Genes: GCM10016234_02270 (A0A8J3DM88)
